# Histidine metabolism - Labrenzia sp. THAF35
KEGG pathway labt00340
Organism: Labrenzia sp. THAF35 (Prokaryotes > Bacteria > Alphaproteobacteria > Labrenzia)
Genes are placed on KEGG's reference pathway by orthology. The organism may not use every step.
Class: Metabolism > Amino acid metabolism

Histidine biosynthesis, PRPP => histidine (module M00026, complete in this genome)
(1) 5-Phospho-alpha-D-ribose 1-diphosphate <=> 1-(5-Phospho-D-ribosyl)-ATP. 1-(5-Phospho-D-ribosyl)-ATP + Diphosphate <=> ATP + 5-Phospho-alpha-D-ribose 1-diphosphate (R01071, EC 2.4.2.17). Catalysed by ATP phosphoribosyltransferase: hisG (FIU93_01070); ATP phosphoribosyltransferase regulatory subunit: hisS2 (FIU93_01065).
(2) 1-(5-Phospho-D-ribosyl)-ATP => Phosphoribosyl-AMP. 1-(5-Phospho-D-ribosyl)-ATP + H2O <=> Phosphoribosyl-AMP + Diphosphate (R04035, EC 3.6.1.31). Catalysed by phosphoribosyl-ATP pyrophosphohydrolase: hisE (FIU93_05690).
(3) Phosphoribosyl-AMP => 5-(5-Phospho-D-ribosylaminoformimino)-1-(5-phosphoribosyl)-imidazole-4-carboxamide. Phosphoribosyl-AMP + H2O <=> 5-(5-Phospho-D-ribosylaminoformimino)-1-(5-phosphoribosyl)-imidazole-4-carboxamide (R04037, EC 3.5.4.19). Catalysed by phosphoribosyl-AMP cyclohydrolase: FIU93_18040.
(4) 5-(5-Phospho-D-ribosylaminoformimino)-1-(5-phosphoribosyl)-imidazole-4-carboxamide <=> N-(5'-Phospho-D-1'-ribulosylformimino)-5-amino-1-(5''-phospho-D-ribosyl)-4-imidazolecarboxamide (R04640, EC 5.3.1.16). Catalysed by phosphoribosylformimino-5-aminoimidazole carboxamide ribotide isomerase: hisA (FIU93_05700).
(5) N-(5'-Phospho-D-1'-ribulosylformimino)-5-amino-1-(5''-phospho-D-ribosyl)-4-imidazolecarboxamide => D-erythro-1-(Imidazol-4-yl)glycerol 3-phosphate. N-(5'-Phospho-D-1'-ribulosylformimino)-5-amino-1-(5''-phospho-D-ribosyl)-4-imidazolecarboxamide + L-Glutamine <=> D-erythro-1-(Imidazol-4-yl)glycerol 3-phosphate + 1-(5'-Phosphoribosyl)-5-amino-4-imidazolecarboxamide + L-Glutamate (R04558, EC 4.3.2.10). Catalysed by imidazole glycerol-phosphate synthase subunit HisF: hisF (FIU93_05695); imidazole glycerol-phosphate synthase subunit HisH: hisH1 (FIU93_05710).
(6) D-erythro-1-(Imidazol-4-yl)glycerol 3-phosphate => 3-(Imidazol-4-yl)-2-oxopropyl phosphate. D-erythro-1-(Imidazol-4-yl)glycerol 3-phosphate <=> 3-(Imidazol-4-yl)-2-oxopropyl phosphate + H2O (R03457, EC 4.2.1.19). Catalysed by imidazoleglycerol-phosphate dehydratase: hisB (FIU93_05720).
(7) 3-(Imidazol-4-yl)-2-oxopropyl phosphate <=> L-Histidinol phosphate. L-Histidinol phosphate + 2-Oxoglutarate <=> 3-(Imidazol-4-yl)-2-oxopropyl phosphate + L-Glutamate (R03243, EC 2.6.1.9). Catalysed by histidinol-phosphate aminotransferase: hisC1 (FIU93_05430), hisC2 (FIU93_06555), hisC3 (FIU93_19560).
(8) L-Histidinol phosphate => L-Histidinol. L-Histidinol phosphate + H2O <=> L-Histidinol + Orthophosphate (R03013, EC 3.1.3.15). Catalysed by histidinol-phosphatase: hisN1 (FIU93_10145), hisN2 (FIU93_13260).
(9) L-Histidinol => L-Histidinal. L-Histidinol + NAD+ <=> L-Histidinal + NADH + H+ (R03012, EC 1.1.1.23). Catalysed by histidinol dehydrogenase: hisD (FIU93_26890).
(10) L-Histidinal => L-Histidine. L-Histidinal + H2O + NAD+ <=> L-Histidine + NADH + H+ (R01163, EC 1.1.1.23). Catalysed by histidinol dehydrogenase: hisD.

Histidine degradation, histidine => N-formiminoglutamate => glutamate (module M00045, complete in this genome)
(1) L-Histidine => Urocanate. L-Histidine <=> Urocanate + Ammonia (R01168, EC 4.3.1.3). Catalysed by histidine ammonia-lyase: hutH (FIU93_11650).
(2) Urocanate => 4-Imidazolone-5-propanoate. 4-Imidazolone-5-propanoate <=> Urocanate + H2O (R02914, EC 4.2.1.49). Catalysed by urocanate hydratase: hutU (FIU93_11640).
(3) 4-Imidazolone-5-propanoate => N-Formimino-L-glutamate. 4-Imidazolone-5-propanoate + H2O <=> N-Formimino-L-glutamate (R02288, EC 3.5.2.7). Catalysed by imidazolonepropionase: hutI (FIU93_11655).
(4) N-Formimino-L-glutamate => N-Formyl-L-glutamate. N-Formimino-L-glutamate + H2O <=> N-Formyl-L-glutamate + Ammonia (R02286, EC 3.5.3.13). Catalysed by formimidoylglutamate deiminase: FIU93_11660.
(5) N-Formyl-L-glutamate => L-Glutamate. N-Formyl-L-glutamate + H2O <=> Formate + L-Glutamate (R00525, EC 3.5.1.68). Catalysed by N-formylglutamate deformylase: FIU93_04560, FIU93_11645.

Further reactions
  L-Glutamate + L-Cysteine => gamma-L-Glutamyl-L-cysteine. ATP + L-Glutamate + L-Cysteine <=> ADP + Orthophosphate + gamma-L-Glutamyl-L-cysteine (R00894, EC 6.3.2.2). Catalysed by glutamate---cysteine ligase: gshA (FIU93_01200).
  L-Histidine => Hercynine. L-Histidine + 3 S-Adenosyl-L-methionine + H+ <=> Hercynine + 3 S-Adenosyl-L-homocysteine (R01169, EC 2.1.1.44). Catalysed by L-histidine Nalpha-methyltransferase: egtD (FIU93_25045).
  Imidazole-4-acetaldehyde => Imidazole-4-acetate. Imidazole-4-acetaldehyde + NAD+ + H2O <=> Imidazole-4-acetate + NADH + H+ (R04065, EC 1.2.1.3). Catalysed by aldehyde dehydrogenase (NAD+): gbsA2 (FIU93_09255), ald2 (FIU93_16680), betB3 (FIU93_25300), gbsA3 (FIU93_28555).

Modules complete in this genome
  Histidine biosynthesis, PRPP => histidine (M00026)
  Histidine degradation, histidine => N-formiminoglutamate => glutamate (M00045)
